FMN biosynthesis in Candidatus Erwinia dacicola

Class: Cofactor biosynthesis. Proteins placed by automatic annotation (unreviewed entries).

Sub-pathway: FMN from riboflavin (ATP route)
Step 1 of 1: riboflavin kinase (EC 2.7.1.26); FAD synthase (EC 2.7.7.2). Genes: ribF (ACZ87_01227, A0A1E7Z2U8)
  riboflavin + ATP = FMN + ADP + H(+) [RHEA:14357]
  FMN + ATP + H(+) = FAD + diphosphate [RHEA:17237]
